A KEGG organism pathway
Organism: Microbacterium galbinum (Prokaryotes > Bacteria > Actinomycetota > Microbacterium)
The steps and any description are KEGG's general ones. This genome's genes are matched to them by orthology.
Only part of this genome's gene assignments is listed here.

[Genes]
  rnc (KV396_13730): (GenBank) ribonuclease III [K03685; EC 3.1.26.3]
  orn (KV396_14075): oligoribonuclease [K13288; EC 3.1.-.-]

The pathway described above: Ribosome biogenesis in eukaryotes - Microbacterium galbinum
KEGG pathway mgab03008
Class: Genetic Information Processing > Translation
